Galactose metabolism in Dissulfurirhabdus thermomarina

Class: Carbohydrate metabolism. Proteins placed by automatic annotation (unreviewed entries).

Other members. Genes: galT (G3N55_04805, A0A6N9TLQ9)
